Starch metabolism in Paenibacillus durus DSM 1735
Subsystem of EMBL GEMs Paenibacillus durus DSM 1735, a genome-scale metabolic model of Paenibacillus durus DSM 1735. It holds 3 reactions and 2 genes.
The model file names no subsystems; reactions are grouped by the subsystem or pathway that their identifiers have in BiGG, VMH, KEGG or MetaCyc, so a group may be only a fragment of its pathway.

reaction | equation | compartment | EC | gene rule | PMID
AMYe: Starch hydrolysis by alpha-1,4-amylase and alpha-1,6 pullulanase | 499 H2O + Starch n=1200 repeat units (300 repeat units amylose, 900 repeat units amylopectin, corresponds to potatoe starch) => 100 D-Glucose + 100 Maltose + 300 Maltotriose | extracellular space | - | WP_042204989.1 and WP_042205946.1 | -
AMYLe: Amylose hydrolysis by alpha-1,4-amylase | 199 H2O + Amylose (n=300 repeat units, alpha-1,4-glc) => 100 D-Glucose + 100 Maltose | extracellular space | - | WP_042204989.1 | -
PULLe: Pullulane hydrolysis by alpha-1,6 pullulanase and ? | 399 H2O + Pullulan (n=1200 repeat units, alpha-1,4 and alph-1,6 bounds) => 400 Maltotriose | extracellular space | - | WP_042205946.1 | -

Genes: WP_042204989.1, WP_042205946.1